1907662.33 (emmamglass/ProbioticsAndWomensHealth): Ubiquinone and other terpenoid-quinone biosynthesis
Organism: Raoultibacter timonensis
22 reactions and 25 genes.
The model file names no subsystems; reactions are grouped by the subsystem or pathway that their identifiers have in BiGG, VMH, KEGG or MetaCyc, so a group may be only a fragment of its pathway.
The model names genes by KEGG entries, such as ele:Elen_1080. These are probably homologs, not this organism's own genes.

1. Tyrosine Transaminase (rxn37937_c), EC 2.6.1.1, 2.6.1.5, 2.6.1.57
   L-Tyrosine + 2-Oxoglutarate <-> p-hydroxyphenylpyruvate + L-Glutamate  (cytosol)
   Genes: ele:Elen_1080 or pbs:Plabr_3956 or tna:CTN_1319 or shi:Shel_01850

2. RXN-2562 (rxn23800_c), EC 2.1.1.95
   delta-Tocopherol + S-Adenosyl-L-methionine -> beta-Tocopherol + S-Adenosyl-homocysteine + H+  (cytosol)
   Genes: rev:HUE57_04210

3. R08774 (rxn15783_c), EC 2.1.1.201
   2-Polyprenyl-6-methoxy-1,4-benzoquinone + S-Adenosyl-L-methionine <-> 2-Polyprenyl-3-methyl-6-methoxy-1,4-benzoquinone + S-Adenosyl-homocysteine + H+  (cytosol)
   Genes: halj:G9465_00780 or aeq:AEQU_1590 or lls:lilo_1648 or nbg:DV706_01990 or scw:TU94_03795

4. S-Adenosyl-L-Methione:Demethylmenaquinone Methyltransferase (rxn06831_c), EC 2.1.1.163
   2dmmq7 + S-Adenosyl-L-methionine <-> S-Adenosyl-homocysteine + H+ + mql7  (cytosol)
   Genes: halj:G9465_00780 or aeq:AEQU_1590 or lls:lilo_1648 or nbg:DV706_01990 or scw:TU94_03795

5. S-adenosyl-L-methione:demethylmenaquinol methyltransferase (rxn16584_c), EC 2.1.1.163
   Demethylmenaquinol + S-Adenosyl-L-methionine <-> S-Adenosyl-homocysteine + H+ + Menaquinol  (cytosol)
   Genes: halj:G9465_00780 or aeq:AEQU_1590 or lls:lilo_1648 or nbg:DV706_01990 or scw:TU94_03795

6. R05614 (rxn32357_c), EC 2.1.1.64
   2-Octaprenyl-3-methyl-5-hydroxy-6-methoxy-1,4-benzoquinone + S-Adenosyl-L-methionine <-> Ubiquinone-8 + S-Adenosyl-homocysteine + 3 H+  (cytosol)
   Genes: cih:ATE47_04875 or magq:MGMAQ_2048

7. S-Adenosyl-L-Methionine:3-(All-Trans-Octaprenyl)Benzene-1,2-Diol 2-O-Methyltransferase (rxn03395_c), EC 2.1.1.222
   2-Octaprenyl-6-hydroxyphenol + S-Adenosyl-L-methionine <-> 2-Octaprenyl-6-methoxyphenol + S-Adenosyl-homocysteine + H+  (cytosol)
   Genes: cih:ATE47_04875 or magq:MGMAQ_2048

8. S-Adenosyl-L-Methionine:3-Polyprenylcatechol 1-O-Methyltransferase; (rxn33220_c), EC 2.1.1.-, 2.1.1.222
   3-Polyprenylcatechol + S-Adenosyl-L-methionine <-> 2-Polyprenyl-6-methoxyphenol + S-Adenosyl-homocysteine + H+  (cytosol)
   Genes: cih:ATE47_04875 or magq:MGMAQ_2048

9. R08781 (rxn15785_c), EC 2.1.1.114, 2.1.1.64
   2-Polyprenyl-3-methyl-5-hydroxy-6-methoxy-1,4-benzoquinone + S-Adenosyl-L-methionine <-> S-Adenosyl-homocysteine + Q  (cytosol)
   Genes: cih:ATE47_04875 or magq:MGMAQ_2048

10. Nadh:Menaquinone Oxidoreductase (rxn11156_c), EC 1.6.5.2
   NADH + H+ + mql7 <-> NAD + Menaquinol  (cytosol)
   Genes: tye:THEYE_A0331 or cid:P73_3054 or aoa:dqs_1600 or pek:FFJ24_024330

11. S-adenosyl-L-methionine:gamma-tocopherol 5-O-methyltransferase (rxn27334_c), EC 2.1.1.95
   gamma-Tocopherol + S-Adenosyl-L-methionine -> Vitamin E + S-Adenosyl-homocysteine + H+  (cytosol)
   Genes: rev:HUE57_04210

12. rxn03397_c, EC 2.1.1.201
   2-Octaprenyl-6-methoxy-1,4-benzoquinone + S-Adenosyl-L-methionine -> 2-Octaprenyl-3-methyl-6-methoxy-1,4-benzoquinone + S-Adenosyl-homocysteine + H+  (cytosol)
   Genes: halj:G9465_00780 or aeq:AEQU_1590 or lls:lilo_1648 or nbg:DV706_01990 or scw:TU94_03795

13. Naphthoate Synthase (rxn32673_c), EC 4.1.3.36
   Succinylbenzoyl-CoA + H+ <-> H2O + 1,4-Dihydroxy-2-naphthoyl-CoA  (cytosol)
   Genes: eyy:EGYY_26890

14. 1,4-dihydroxy-2-naphthoyl-CoA hydrolase (rxn25494_c), EC 3.1.2.28
   1,4-Dihydroxy-2-naphthoyl-CoA + H2O -> 1-4-Dihydroxy-2-naphthoate + CoA + H+  (cytosol)
   Genes: eyy:EGYY_07590

15. rxn04673 (rxn04673_c), EC 2.5.1.-
   Phytyl diphosphate + 1-4-Dihydroxy-2-naphthoate -> Demethylphylloquinone + CO2 + PPi + 2 H+  (cytosol)
   Genes: ele:Elen_1594

16. rxn04674 (rxn04674_c), EC 2.1.1.163
   Demethylphylloquinone + S-Adenosyl-L-methionine -> Vitamin K1 + S-Adenosyl-homocysteine + H+  (cytosol)
   Genes: halj:G9465_00780 or aeq:AEQU_1590 or lls:lilo_1648 or nbg:DV706_01990 or scw:TU94_03795

17. Menf (rxn19940_c), EC 5.4.4.2, 5.4.99.6
   Chorismate <-> Isochorismate  (cytosol)
   Genes: eyy:EGYY_26930

18. Sephchc Synthase (rxn17648_c), EC 2.2.1.9
   2-Oxoglutarate + H+ + Isochorismate -> 2-Succinyl-5-enolpyruvyl-6-hydroxy-3-cyclohexene-1-carboxylate + CO2  (cytosol)
   Genes: ele:Elen_2976

19. 5-Enolpyruvoyl-6-Hydroxy-2-Succinylcyclohex-3-Ene-1-Carboxylate Pyruvate-Lyase [(1R,6R)-6-Hydroxy-2-Succinylcyclohexa-2,4-Diene-1-Carboxylate-Forming] (rxn25492_c), EC 4.2.99.20
   2-Succinyl-5-enolpyruvyl-6-hydroxy-3-cyclohexene-1-carboxylate -> Pyruvate + SHCHC  (cytosol)
   Genes: ele:Elen_2975

20. (1R,6R)-6-hydroxy-2-succinylcyclohexa-2,4-diene-1-carboxylate hydrolyase (2-succinylbenzoate-forming) (rxn20471_c), EC 4.2.1.113
   SHCHC -> Succinylbenzoate + H2O  (cytosol)
   Genes: ele:Elen_2971

21. chorismate pyruvate-lyase (4-hydroxybenzoate-forming) (rxn00966_c), EC 4.1.3.40
   Chorismate -> 4-Hydroxybenzoate + Pyruvate  (cytosol)
   Genes: cbac:JI75_04380

22. 4-Hydroxybenzoyl-CoA hydrolase (rxn00965_c), EC 3.1.2.23
   4-Hydroxybenzoyl-CoA + H2O -> CoA + H+ + 4-Hydroxybenzoate  (cytosol)
   Genes: gsn:YC6258_02578